EMBL GEMs Lactobacillus herbarum TCF032 E4: genome-scale metabolic model of Lactobacillus herbarum TCF032 E4
Built automatically with CarveMe from the RefSeq genome (Machado et al. 2018, PMID 30192979).

The model has 1293 reactions, 952 metabolites and 552 genes. Metabolites by compartment: cytosol 652, extracellular space 160, periplasm 140.
The model file names no subsystems; reactions are grouped by the subsystem or pathway that their identifiers have in BiGG, VMH, KEGG or MetaCyc, so a group may be only a fragment of its pathway.

Subsystems (reactions, genes):
- Exchange and demand reactions: 160, 0
- Cell Envelope Biosynthesis: 114, 36
- Glycerophospholipid metabolism: 110, 10
- Transport, Inner Membrane: 89, 31
- Transport: 84, 81
- Nucleotide Salvage Pathway: 79, 39
- Cofactor and Prosthetic Group Biosynthesis: 79, 62
- Alternate Carbon Metabolism: 73, 55
- Transport, Outer Membrane Porin: 37, 1
- Transport, extracellular: 37, 25
- Membrane Lipid Metabolism: 27, 10
- Inorganic Ion Transport and Metabolism: 26, 14
- Purine and Pyrimidine Biosynthesis: 22, 22
- Methionine Metabolism: 21, 10
- Glycolysis / Gluconeogenesis: 20, 32
- Lipopolysaccharide Biosynthesis / Recycling: 15, 2
- Amino acids and related molecules: 13, 9
- Threonine and Lysine Metabolism: 13, 16
- Tyrosine, Tryptophan, and Phenylalanine Metabolism: 13, 11
- Oxidative Phosphorylation: 12, 8
- Reactions with no subsystem: 11, 11
- Folate Metabolism: 11, 9
- Arginine and proline metabolism: 10, 13
- Carbohydrates and related molecules: 10, 8
- Pentose phosphate pathway: 10, 13
- Pyruvate metabolism: 9, 11
- Cysteine Metabolism: 9, 11
- Histidine metabolism: 9, 10
- Nucleotides and nucleic acids: 8, 6
- Glycine and Serine Metabolism: 8, 9
- Transport, Outer Membrane: 7, 1
- Valine, leucine, and isoleucine metabolism: 7, 2
- Alanine and Aspartate Metabolism: 7, 8
- Sterol Biosynthesis: 6, 3
- PHAs Metabolism: 4, 0
- Aromatic Compounds Degradation, B Ketoadipate pathway: 4, 2
- Citric Acid Cycle: 4, 5
- Aromatic Compound degradation: 4, 1
- Vitamins and Cofactor Biosynthesis: 4, 2
- Nucleotide Metabolism: 3, 3
- Murein Recycling: 3, 1
- TCA cycle: 3, 4
- Methylglyoxal Metabolism: 3, 5
- Starch and sucrose metabolism: 3, 4
- Butanoate metabolism: 3, 2
- Membrane bioenergetics: 3, 5
- Purine metabolism: 3, 2
- Pyrimidine metabolism: 3, 2
- Glutamate metabolism: 3, 3
- Putative Transporters: 3, 1
- Glyoxylate Metabolism: 3, 2
- Glyoxylate and dicarboxylate metabolism: 3, 3
- Glycine, serine, alanine, and threonine metabolism: 3, 2
- Murein Biosynthesis: 3, 3
- Anaplerotic Reactions: 3, 4
- Amino Acid Metabolism: 3, 1
- Glycolysis: 2, 2
- Fatty Acid Degradation: 2, 1
- Nucleotides: 2, 2
- Glycerolipid metabolism: 2, 3
- Secondary transporters: 2, 2
- Fatty Acid Metabolism: 2, 0
- Folate biosynthesis: 2, 3
- Riboflavin metabolism: 2, 1
- Polyprenyl Metabolism: 2, 1
- Fructose and mannose metabolism: 2, 2
- Galactose metabolism: 2, 2
- Central Metabolism: 2, 1
- NAD Metabolism: 2, 1
- Biomass and maintenance functions: 2, 3
- Sulfur metabolism: 2, 0
- Respiration: 2, 2
- Pentose and glucuronate interconversions: 2, 1
- Carbohydrate Metabolism: 1, 1
- Vitamins & Cofactor Biosynthesis: 1, 1
- Pyruvate Met: 1, 1
- Purine metabolism (De novo): 1, 2
- Redox Metabolism: 1, 2
- Alternate Carbon and Nitrogen source, Amines and Polyamines Metabolism: 1, 0
- Other Amino Acid Metabolism: 1, 1
- Methane metabolism: 1, 0
- Phosphate and sulfur: 1, 0
- Glycine, serine and threonine metabolism: 1, 0
- One carbon pool by folate: 1, 0
- Glutathione metabolism: 1, 1
- ATP-driven transport: 1, 1
- Inositol phosphate metabolism: 1, 0
- Nicotinate and nicotinamide metabolism: 1, 1
- Nitrogen metabolism: 1, 0
- Vitamin B6 metabolism: 1, 0
- Alanine, aspartate and glutamate metabolism: 1, 1
- Lipopolysaccharide biosynthesis: 1, 1
- Thiamine metabolism: 1, 0
- Tryptophan metabolism: 1, 2
- Aminosugar metabolism: 1, 1

Biomass reaction Biomass reaction: 0.000215957 10-Formyltetrahydrofolate + 0.497466 L-Alanine + 0.000215957 S-Adenosyl-L-methionine + 0.286451 L-Arginine + 0.233442 L-Asparagine + 0.233442 L-Aspartate + 52.4155 ATP + 0.00504062 Calcium + 0.00504062 Chloride + 0.000557809 Coenzyme A + 9.68419e-05 Co2+ + 0.129292 CTP + 0.000686609 Cu2+ + 0.0886878 L-Cysteine + 0.0253397 DATP + 0.0261638 DCTP + 0.0261638 DGTP + 0.0253397 DTTP + 0.000215957 Flavin adenine dinucleotide oxidized + 0.00650293 Fe2+ + 0.00756142 Fe3+ + 0.254849 L-Glutamine + 0.254849 L-Glutamate + 0.59329 Glycine + 0.208303 GTP + 47.0666 H2O + 0.0917461 L-Histidine + 0.281354 L-Isoleucine + 0.189029 Potassium + 0.436303 L-Leucine + 0.332324 L-Lysine + 0.148832 L-Methionine + 0.00840103 Magnesium + 0.000215957 5,10-Methylenetetrahydrofolate + 0.000669178 Mn2+ + 9.68419e-05 Menaquinol 8 + 0.00177318 Nicotinamide adenine dinucleotide + 0.000432883 Nicotinamide adenine dinucleotide phosphate + 0.179414 L-Phenylalanine + 0.214074 L-Proline + 0.000215957 Pyridoxal 5'-phosphate + 0.000215957 Riboflavin + 0.208977 L-Serine + 0.004201 Sulfate + 0.000215957 5,6,7,8-Tetrahydrofolate + 0.000215957 Thiamine diphosphate + 0.245675 L-Threonine + 0.0550478 L-Tryptophan + 0.133541 L-Tyrosine + 0.0968419 Undecaprenyl-diphospho-N-acetylmuramoyl-(N-acetylglucosamine)-L-ala-D-glu-meso-2,6-diaminopimeloyl-D-ala-D-ala + 0.139553 UTP + 0.409798 L-Valine + 0.000330231 Zinc => 52.2462 ADP + 52.2462 H+ + 52.242 Phosphate + 0.749462 Diphosphate